Propanoate degradation in Pseudofrankia inefficax

Class: Organic acid metabolism. Proteins placed by automatic annotation (unreviewed entries).

Member: aconitate hydratase (EC 4.2.1.3). Genes: FraEuI1c_2259 (E3IZ15)
  citrate = D-threo-isocitrate [RHEA:10336]
Member: 3-isopropylmalate dehydratase (EC 4.2.1.33). Genes: leuC (FraEuI1c_1036, E3IYX1)
  (2R,3S)-3-isopropylmalate = (2S)-2-isopropylmalate [RHEA:32287]
